Gut microbiome atlas model msp_1017: Purine metabolism
Organism: unclassified Agathobaculum (metagenomic species pangenome msp_1017)
63 reactions.
The model file names no subsystems; reactions are grouped by the subsystem or pathway that their identifiers have in BiGG, VMH, KEGG or MetaCyc, so a group may be only a fragment of its pathway.

- H2O + ATP → ADP + Phosphate + H+ in the cytosol. ATP phosphohydrolase (protein-secreting) (EC 3.6.1.3, 3.6.1.5, 3.6.1.8, 3.6.1.15, 3.6.3.1, 3.6.3.2, 3.6.3.3, 3.6.3.4, 3.6.3.5, 3.6.3.6, 3.6.3.7, 3.6.3.8, 3.6.3.9, 3.6.3.10, 3.6.3.11, 3.6.3.12, 3.6.3.14, 3.6.3.15, 3.6.3.16, 3.6.3.17, 3.6.3.18, 3.6.3.19, 3.6.3.20, 3.6.3.21, 3.6.3.22, 3.6.3.23, 3.6.3.24, 3.6.3.25, 3.6.3.26, 3.6.3.27, 3.6.3.28, 3.6.3.29, 3.6.3.30, 3.6.3.31, 3.6.3.32, 3.6.3.33, 3.6.3.34, 3.6.3.35, 3.6.3.36, 3.6.3.37, 3.6.3.38, 3.6.3.39, 3.6.3.40, 3.6.3.41, 3.6.3.42, 3.6.3.43, 3.6.3.44, 3.6.3.46, 3.6.3.47, 3.6.3.48, 3.6.3.49, 3.6.3.50, 3.6.3.51, 3.6.3.52, 3.6.3.53, 3.6.4.1, 3.6.4.2, 3.6.4.3, 3.6.4.4, 3.6.4.5, 3.6.4.6, 3.6.4.7, 3.6.4.8, 3.6.4.9, 3.6.4.10, 3.6.4.11, 3.6.1.-), no gene assigned.
- H2O + ATP → PPi + AMP in the cytosol. ATP pyrophosphohydrolase (EC 3.6.1.8), no gene assigned.
- ATP → PPi + cAMP in the cytosol. ATP pyrophosphate-lyase (cyclizing) (EC 4.6.1.1), no gene assigned.
- H2O + AMP → Phosphate + H+ + Adenosine in the cytosol. Adenosine 5'-monophosphate phosphohydrolase (EC 3.1.3.5, 3.1.3.5), no gene assigned.
- Phosphate + H+ + Adenosine ⇌ Adenine + Ribose 1-phosphate in the cytosol. Adenosine:orthophosphate ribosyltransferase (EC 2.4.2.1), no gene assigned.
- PRPP + Adenine → PPi + AMP in the cytosol. AMP:pyrophosphate phosphoribosyltransferase (EC 2.4.2.7, 2.4.2.8), no gene assigned.
- Phosphate + H+ + Deoxyadenosine ⇌ Adenine + deoxyribose-1-phosphate in the cytosol. Deoxyadenosine:orthophosphate ribosyltransferase (EC 2.4.2.1, 2.4.2.4), no gene assigned.
- Phosphate + H+ + Deoxyguanosine ⇌ Guanine + deoxyribose-1-phosphate in the cytosol. Deoxyguanosine:orthophosphate ribosyltransferase (EC 2.4.2.1, 2.4.2.4), no gene assigned.
- PRPP + Guanine → PPi + GMP in the cytosol. GMP:pyrophosphate phosphoribosyltransferase (EC 2.4.2.7, 2.4.2.8, 2.4.2.22), no gene assigned.
- ATP + GMP ⇌ ADP + GDP in the cytosol. ATP:(d)GMP phosphotransferase (EC 2.7.4.8), no gene assigned.
- H2O + GMP → Phosphate + H+ + Guanosine in the cytosol. Guanosine 5'-monophosphate phosphohydrolase (EC 3.1.3.5, 3.1.3.5), no gene assigned.
- Phosphate + H+ + Guanosine ⇌ Guanine + Ribose 1-phosphate in the cytosol. guanosine:orthophosphate ribosyltransferase (EC 2.4.2.1, 2.4.2.15), no gene assigned.
- Phosphate + H+ + Inosine ⇌ HYXN + Ribose 1-phosphate in the cytosol. inosine:orthophosphate ribosyltransferase (EC 2.4.2.1, 2.4.2.15), no gene assigned.
- PRPP + HYXN → PPi + IMP in the cytosol. IMP:pyrophosphate phosphoribosyltransferase (EC 2.4.2.8), no gene assigned.
- H2O + IMP → Phosphate + H+ + Inosine in the cytosol. Inosine 5'-monophosphate phosphohydrolase (EC 3.1.3.5, 3.1.3.5), no gene assigned.
- H2O + IMP ⇌ FAICAR in the cytosol. IMP 1,2-hydrolase (decyclizing) (EC 3.5.4.10), no gene assigned.
- H2O + NAD + IMP ⇌ NADH + H+ + XMP in the cytosol. IMP:NAD+ oxidoreductase (EC 1.1.1.205), no gene assigned.
- ATP + NH3 + XMP ⇌ PPi + AMP + H+ + GMP in the cytosol. Xanthosine-5'-phosphate:ammonia ligase (AMP-forming) (EC 6.3.4.1, 6.3.5.2), no gene assigned.
- H2O + ATP + L-Glutamine + XMP → PPi + AMP + L-Glutamate + H+ + GMP in the cytosol. Xanthosine-5'-phosphate:L-glutamine amido-ligase (AMP-forming) (EC 6.3.5.2), no gene assigned.
- H2O + XMP → Phosphate + H+ + Xanthosine in the cytosol. Xanthosine 5'-phosphate phosphohydrolase (EC 3.1.3.5, 3.1.3.5), no gene assigned.
- Phosphate + H+ + Xanthosine ⇌ XAN + Ribose 1-phosphate in the cytosol. Xanthosine:orthophosphate ribosyltransferase (EC 2.4.2.1), no gene assigned.
- H2O + NAD + HYXN ⇌ NADH + H+ + XAN in the cytosol. Xanthine:NAD+ oxidoreductase (EC 1.17.1.4, 1.1.1.204), no gene assigned.
- H2O + NAD + XAN → NADH + H+ + Urate in the cytosol. xanthine:NAD+ oxidoreductase (EC 1.17.1.4, 1.1.1.204), no gene assigned.
- PRPP + XAN → PPi + XMP in the cytosol. XMP:pyrophosphate phosphoribosyltransferase (EC 2.4.2.22, 2.4.2.8), no gene assigned.
- GTP + L-Aspartate + IMP ⇌ Phosphate + GDP + 2 H+ + Adenylosuccinate in the cytosol. IMP:L-aspartate ligase (GDP-forming) (EC 6.3.4.4), no gene assigned.
- Adenylosuccinate ⇌ AMP + Fumarate in the cytosol. N6-(1,2-Dicarboxyethyl)AMP AMP-lyase (EC 4.3.2.2), no gene assigned.
- SAICAR ⇌ Fumarate + AICAR in the cytosol. 1-(5'-Phosphoribosyl)-5-amino-4-(N-succinocarboxamide)-imidazole (EC 4.3.2.2), no gene assigned.
- 10-Formyltetrahydrofolate + AICAR → Tetrahydrofolate + FAICAR in the cytosol. 10-Formyltetrahydrofolate:5'-phosphoribosyl-5-amino-4- (EC 2.1.2.3), no gene assigned.
- Phosphate + H+ + Deoxyinosine ⇌ HYXN + deoxyribose-1-phosphate in the cytosol. Deoxyinosine:orthophosphate ribosyltransferase (EC 2.4.2.1, 2.4.2.4), no gene assigned.
- ATP + GDP ⇌ ADP + GTP in the cytosol. ATP:nucleoside-diphosphate phosphatransferase (EC 2.7.4.6), no gene assigned.
- ATP + NDP ⇌ ADP + NTP in the cytosol. ATP:nucleoside-diphosphate phosphatransferase (EC 2.7.4.6), no gene assigned.
- H2O + GTP → PPi + GMP in the cytosol. Guanosine 5'-triphosphate pyrophosphohydrolase (EC 3.6.1.8, 3.6.1.19), no gene assigned.
- ATP + GTP → AMP + Guanosine 5'-triphosphate,3'-diphosphate in the cytosol. ATP:GTP 3'-pyrophosphotransferase (EC 2.7.6.5), no gene assigned.
- GDP + Phosphoenolpyruvate → Pyruvate + GTP in the cytosol. GTP:pyruvate O2-phosphotransferase (EC 2.7.1.40), no gene assigned.
- GTP → PPi + cGMP in the cytosol. GTP pyrophosphate-lyase (cyclizing) (EC 4.6.1.1, 4.6.1.2), no gene assigned.
- ATP + APS → ADP + 3-phosphoadenylylsulfate in the cytosol. ATP:adenylylsulfate 3'-phosphotransferase (EC 2.7.1.25), no gene assigned.
- H2O + 3-phosphoadenylylsulfate → Adenosine 3-5-bisphosphate + Sulfate + H+ in the cytosol. 3'-Phosphoadenylylsulfate nucleotidohydrolase (EC 3.6.1.9, 3.6.2.2), no gene assigned.
- ATP + IDP ⇌ ADP + ITP in the cytosol. ATP:nucleoside-diphosphate phosphatransferase (EC 2.7.4.6), no gene assigned.
- H2O + ITP → PPi + IMP in the cytosol. Inosine 5'-triphosphate pyrophosphohydrolase (EC 3.6.1.8, 3.6.1.19), no gene assigned.
- H2O + L-Glutamine + PRPP → PPi + L-Glutamate + 5-Phosphoribosylamine in the cytosol. 5-Phosphoribosylamine:pyrophosphate phosphoribosyltransferase (EC 2.4.2.14), no gene assigned.
- ATP + Glycine + 5-Phosphoribosylamine → ADP + Phosphate + H+ + GAR in the cytosol. 5-Phospho-D-ribosylamine:glycine ligase (ADP-forming) (EC 6.3.4.13), no gene assigned.
- 10-Formyltetrahydrofolate + GAR → H+ + Tetrahydrofolate + N-Formyl-GAR in the cytosol. 10-Formyltetrahydrofolate:5'-phosphoribosylglycinamide (EC 2.1.2.2), no gene assigned.
- H2O + ATP + L-Glutamine + N-Formyl-GAR → ADP + Phosphate + L-Glutamate + H+ + 5'-Phosphoribosylformylglycinamidine in the cytosol. 5'-Phosphoribosylformylglycinamide:L-glutamine amido-ligase (EC 6.3.5.3), no gene assigned.
- ATP + 5'-Phosphoribosylformylglycinamidine ⇌ ADP + Phosphate + H+ + AIR in the cytosol. 2-(Formamido)-N1-(5-phosphoribosyl)acetamidine cyclo-ligase (EC 6.3.3.1), no gene assigned.
- H2O + XTP → PPi + XMP in the cytosol. XTP pyrophosphohydrolase (EC 3.6.1.19), no gene assigned.
- ATP + dIDP ⇌ ADP + dITP in the cytosol. ATP:nucleoside-diphosphate phosphatransferase (EC 2.7.4.6), no gene assigned.
- H2O + dITP → PPi + dIMP in the cytosol. 2'-Deoxyinosine-5'-triphosphate pyrophosphohydrolase (EC 3.6.1.19), no gene assigned.
- H2O + 2',3'-Cyclic AMP → 3'-AMP in the cytosol. 2',3'-Cyclic AMP 3'-nucleotidohydrolase (EC 3.1.4.16), no gene assigned.
- H2O + 3'-AMP → Phosphate + H+ + Adenosine in the cytosol. 3'-Adenosine monophosphate phosphohydrolase (EC 3.1.3.6), no gene assigned.
- PRPP + 5-Amino-4-imidazolecarboxyamide → PPi + AICAR in the cytosol. 1-(5'-Phosphoribosyl)-5-amino-4-imidazolecarboxamide:pyrophosphate (EC 2.4.2.7), no gene assigned.
- ATP + L-Aspartate + 5'-Phosphoribosyl-4-carboxy-5-aminoimidazole → ADP + Phosphate + 2 H+ + SAICAR in the cytosol. 1-(5-Phosphoribosyl)-5-amino-4-carboxyimidazole:L-aspartate ligase (EC 6.3.2.6), no gene assigned.
- H2O + 2',3'-Cyclic GMP → Gp in the cytosol. 2',3'-Cyclic GMP 3'-nucleotidohydrolase (EC 3.1.4.16), no gene assigned.
- H2O + Gp → Phosphate + H+ + Guanosine in the cytosol. Guanosine 3'-phosphate phosphohydrolase (EC 3.1.3.6), no gene assigned.
- 5'-Phosphoribosyl-4-carboxy-5-aminoimidazole → H+ + 5-phosphoribosyl-5-carboxyaminoimidazole in the cytosol. 5-carboxyamino-1-(5-phospho-D-ribosyl)imidazole carboxymutase (EC 5.4.99.18), no gene assigned.
- GTP + trdrd → H2O + dGTP + trdox in the cytosol. Ribonucleotide reductase: GTP (EC 1.17.4.2), no gene assigned.
- H2O + dGTP → PPi + dGMP in the cytosol. 2'-Deoxyguanosine 5'-triphosphate pyrophosphohydrolase (EC 3.6.1.19), no gene assigned.
- H2O + dGMP → Phosphate + H+ + Deoxyguanosine in the cytosol. 2'-Deoxyguanosine 5'-monophosphate phosphohydrolase (EC 3.1.3.5, 3.1.3.5), no gene assigned.
- H+ + Deoxyguanosine + Triphosphate → H2O + dGTP in the cytosol. dGTP triphosphohydrolase (EC 3.1.5.1), no gene assigned.
- ATP + dGDP ⇌ ADP + dGTP in the cytosol. ATP:nucleoside-diphosphate phosphatransferase (EC 2.7.4.6), no gene assigned.
- ATP + dGMP ⇌ ADP + dGDP in the cytosol. ATP:(d)GMP phosphotransferase (EC 2.7.4.12, 2.7.4.8), no gene assigned.
- Phosphoenolpyruvate + dGDP → Pyruvate + dGTP in the cytosol. dATP:pyruvate O2-phosphotransferase (EC 2.7.1.40), no gene assigned.
- NADH + H+ + Oxalurate → NAD + Ureidoglycolate in the cytosol. (S)-Ureidoglycolate:NAD+ oxidoreductase (EC 1.1.1.154), no gene assigned.
- NADP + Ureidoglycolate ⇌ NADPH + H+ + Oxalurate in the cytosol. (S)-Ureidoglycolate:NADP+ oxidoreductase (EC 1.1.1.154), no gene assigned.